Methylglyoxal degradation in Shigella sonnei Ss046

Class: Secondary metabolite metabolism. Proteins placed by automatic annotation (unreviewed entries).

Sub-pathway: (R)-lactate from methylglyoxal
Step 1 of 2: lactoylglutathione lyase (EC 4.4.1.5). Genes: gloA (SSON_1505, Q3Z207)
  (R)-S-lactoylglutathione = methylglyoxal + glutathione [RHEA:19069]
